Snx29
Organism: Mus musculus (translated from human by orthology)
Evidence: text mining, prediction, high-throughput screens or automatic expansion of pathway diagrams; not curated as such by hand
Identifier: Q9D3S3
Protein name: Sorting nexin-29

Text-mined or predicted regulation:
Transcription factors without a cited paper, each regulates transcription of Snx29: Ascl1, Bcl6, Ebf1, Esrra, Etv1, Foxj2, Hoxa9, Maff, Myod1, Nr2c2, Pbx2, Pdx1, Spi1, Zfp273, Zfp457, Zfp58, Zfp595, Zfp708, Zfp738, Zfp85, Znf728 [ReMap, DoRothEA confidence D]; Cebpa, Ctcf, Egr1, Esr1, Ets1, Foxa1, Gata2, Gata3, Hnf4a, Prdm14, Sox2, Tal1, Tp53 [PAZAR, DoRothEA confidence D]; Fos [JASPAR, PAZAR, DoRothEA confidence C]; Jund, Nfe2 [JASPAR, ReMap, DoRothEA confidence C]; Mafb [ARACNe-GTEx, ReMap, DoRothEA confidence C]; Mitf, Tfap2c [PAZAR, ReMap, DoRothEA confidence B]; Stat1 [HOCOMOCO, PAZAR, DoRothEA confidence C]